Purine metabolism - Mycoplasma phocoeninasale
KEGG pathway mphn00230
Organism: Mycoplasma phocoeninasale (Prokaryotes > Bacteria > Mycoplasmatota > Mycoplasma)
Projected from a reference pathway through KEGG orthologs, so not all of it need apply to this organism.
Only part of this genome's gene assignments is listed here.
Class: Metabolism > Nucleotide metabolism

[Reactions]
Inosine <=> Hypoxanthine. Inosine + Orthophosphate <=> Hypoxanthine + alpha-D-Ribose 1-phosphate (R01863, EC 2.4.2.1). Catalysed by purine-nucleoside phosphorylase: deoD (HGG64_02150).
GMP <=> GDP. ATP + GMP <=> ADP + GDP (R00332, EC 2.7.4.8). Catalysed by guanylate kinase: gmk (HGG64_01350).
Guanosine <=> Guanine. Guanosine + Orthophosphate <=> Guanine + alpha-D-Ribose 1-phosphate (R02147, EC 2.4.2.1). Catalysed by purine-nucleoside phosphorylase: deoD.
Hypoxanthine => IMP. IMP + Diphosphate <=> Hypoxanthine + 5-Phospho-alpha-D-ribose 1-diphosphate (R01132, EC 2.4.2.8). Catalysed by hypoxanthine phosphoribosyltransferase: hpt (HGG64_02925).
Adenine <=> Deoxyadenosine. Deoxyadenosine + Orthophosphate <=> Adenine + 2-Deoxy-D-ribose 1-phosphate (R02557, EC 2.4.2.1). Catalysed by purine-nucleoside phosphorylase: deoD.
Deoxyinosine <=> Hypoxanthine. Deoxyinosine + Orthophosphate <=> Hypoxanthine + 2-Deoxy-D-ribose 1-phosphate (R02748, EC 2.4.2.1). Catalysed by purine-nucleoside phosphorylase: deoD.
Adenosine <=> Adenine. Adenosine + Orthophosphate <=> Adenine + alpha-D-Ribose 1-phosphate (R01561, EC 2.4.2.1). Catalysed by purine-nucleoside phosphorylase: deoD.
Xanthine => Xanthosine 5'-phosphate. Xanthosine 5'-phosphate + Diphosphate <=> Xanthine + 5-Phospho-alpha-D-ribose 1-diphosphate (R02142, EC 2.4.2.8). Catalysed by hypoxanthine phosphoribosyltransferase: hpt.
Xanthosine <=> Xanthine. Xanthosine + Orthophosphate <=> Xanthine + alpha-D-Ribose 1-phosphate (R02297, EC 2.4.2.1). Catalysed by purine-nucleoside phosphorylase: deoD.
Carbamoyl phosphate => HCO3- + Ammonia. ATP + Ammonia + HCO3- <=> ADP + Carbamoyl phosphate + H2O (R00150, EC 2.7.2.2). Catalysed by carbamate kinase: HGG64_00800.
Guanine => GMP. GMP + Diphosphate <=> Guanine + 5-Phospho-alpha-D-ribose 1-diphosphate (R01229, EC 2.4.2.8). Catalysed by hypoxanthine phosphoribosyltransferase: hpt.
dGMP <=> dGDP. ATP + dGMP <=> ADP + dGDP (R02090, EC 2.7.4.8). Catalysed by guanylate kinase: gmk.
dZMP => dZDP. dZMP + ATP <=> dZDP + ADP (R12852, EC 2.7.4.8). Catalysed by guanylate kinase: gmk.
Deoxyguanosine <=> Guanine. Deoxyguanosine + Orthophosphate <=> Guanine + 2-Deoxy-D-ribose 1-phosphate (R01969, EC 2.4.2.1). Catalysed by purine-nucleoside phosphorylase: deoD.
alpha-D-Ribose 1-phosphate <=> D-Ribose 5-phosphate (R01057, EC 5.4.2.7). Catalysed by phosphopentomutase: HGG64_01800.
